Oxidative phosphorylation - Komagataeibacter medellinensis
KEGG pathway gxy00190
Organism: Komagataeibacter medellinensis (Prokaryotes > Bacteria > Alphaproteobacteria > Komagataeibacter)
The steps and any description are KEGG's general ones. This genome's genes are matched to them by orthology.
Class: Metabolism > Energy metabolism

Reactions:
  Ubiquinone + NADH + H+ => Ubiquinol + NAD+. Ubiquinone + NADH + H+ + 4 H+ <=> Ubiquinol + NAD+ + 4 H+ (R11945, EC 7.1.1.2). Catalysed by NADH-quinone oxidoreductase subunit A: nuoA (GLX_08770); NADH-quinone oxidoreductase subunit B: nuoB (GLX_08760); NADH-quinone oxidoreductase subunit C: nuoC (GLX_08750).

Modules complete in this genome:
  NADH:quinone oxidoreductase, prokaryotes (M00144)
  Succinate dehydrogenase, prokaryotes (M00149)
  Cytochrome bc1 complex respiratory unit (M00151)
  Cytochrome o ubiquinol oxidase (M00417)
